Fatty Acid Metabolism in Negativibacillus massiliensis Marseille P3213
Subsystem of EMBL GEMs Negativibacillus massiliensis Marseille P3213, a genome-scale metabolic model of Negativibacillus massiliensis Marseille P3213. It holds 3 reactions.
The model file names no subsystems; reactions are grouped by the subsystem or pathway that their identifiers have in BiGG, VMH, KEGG or MetaCyc, so a group may be only a fragment of its pathway.

reaction | equation | compartment | EC | gene rule | PMID
FAO10 | ATP + 9 CoA + 7 FAD + 8 H2O + 8 NAD+ + Octadecenoate (n-C18:1) → 9 Acetyl-CoA + AMP + 7 FADH2 + 8 H+ + 8 NADH + Diphosphate | cytosol | - | - | -
PLIPA1E180 | H2O + Phosphatidylethanolamine (dioctadecanoyl, n-C18:0) → 2-Acyl-sn-glycero-3-phosphoethanolamine (n-C18:0) + H+ + Octadecanoate (n-C18:0) | cytosol | 3.1.1.32 | - | -
Fatty acid oxidation (octadecanoate) | ATP + 9 CoA + 8 FAD + 8 H2O + 8 NAD+ + Octadecanoate (n-C18:0) → 9 Acetyl-CoA + AMP + 8 FADH2 + 8 H+ + 8 NADH + Diphosphate | cytosol | - | - | -